Organism: Paenibacillus flagellatus. Proteins placed by automatic annotation (unreviewed entries).

Sub-pathway: UDP-alpha-D-glucuronate from UDP-alpha-D-glucose
Step 1 of 1: UDP-glucose 6-dehydrogenase (EC 1.1.1.22). Genes: DLM86_12990 (A0A2V5K6F1)
  UDP-alpha-D-glucose + 2 NAD(+) + H2O = UDP-alpha-D-glucuronate + 2 NADH + 3 H(+) [RHEA:23596]

Pathway: UDP-alpha-D-glucuronate biosynthesis (nucleotide-sugar biosynthesis) in Paenibacillus flagellatus.
